Valine, leucine and isoleucine degradation - Spongiibacter sp. IMCC21906
KEGG pathway spoi00280
Organism: Spongiibacter sp. IMCC21906 (Prokaryotes > Bacteria > other Gammaproteobacteria > Spongiibacter)
Derived from the reference map by orthology, which does not show that the pathway is active here.
Class: Metabolism > Amino acid metabolism

Leucine degradation, leucine => acetoacetate + acetyl-CoA (module M00036, partly present):
Step 1: L-Leucine <=> 4-Methyl-2-oxopentanoate. L-Leucine + 2-Oxoglutarate <=> 4-Methyl-2-oxopentanoate + L-Glutamate (R01090, EC 2.6.1.42). Catalysed by branched-chain amino acid aminotransferase: IMCC21906_00277.
Step 2: 4-Methyl-2-oxopentanoate + Enzyme N6-(lipoyl)lysine => [Dihydrolipoyllysine-residue (2-methylpropanoyl)transferase] S-(3-methylbutanoyl)dihydrolipoyllysine. Reaction R07601 then R07602. No gene is listed for this step.
Step 3: [Dihydrolipoyllysine-residue (2-methylpropanoyl)transferase] S-(3-methylbutanoyl)dihydrolipoyllysine => 3-Methylbutanoyl-CoA + Enzyme N6-(dihydrolipoyl)lysine. Reaction R04097. No gene is listed for this step.
Step 4: Enzyme N6-(dihydrolipoyl)lysine => Enzyme N6-(lipoyl)lysine. Enzyme N6-(dihydrolipoyl)lysine + NAD+ <=> Enzyme N6-(lipoyl)lysine + NADH + H+ (R07618, EC 1.8.1.4). Catalysed by dihydrolipoyl dehydrogenase: IMCC21906_02214.
Step 5: From the product of step 3: 3-Methylbutanoyl-CoA => 3-Methylcrotonyl-CoA. 3-Methylbutanoyl-CoA + FAD <=> 3-Methylcrotonyl-CoA + FADH2 (R04095, EC 1.3.8.7). Catalysed by acyl-CoA dehydrogenase: IMCC21906_01452, IMCC21906_00989, IMCC21906_00675, IMCC21906_02697.
Step 6: 3-Methylcrotonyl-CoA => 3-Methylglutaconyl-CoA. Reaction R04138. No gene is listed for this step.
Step 7: 3-Methylglutaconyl-CoA <=> (S)-3-Hydroxy-3-methylglutaryl-CoA. (S)-3-Hydroxy-3-methylglutaryl-CoA <=> 3-Methylglutaconyl-CoA + H2O (R02085, EC 4.2.1.18). Catalysed by methylglutaconyl-CoA hydratase: IMCC21906_03196.
Step 8: (S)-3-Hydroxy-3-methylglutaryl-CoA => Acetoacetate. Reaction R01360. No gene is listed for this step.

Propanoyl-CoA metabolism, propanoyl-CoA => succinyl-CoA (module M00741, partly present):
Step 1: Propanoyl-CoA => (S)-Methylmalonyl-CoA. Reaction R01859. No gene is listed for this step.
Step 2: (S)-Methylmalonyl-CoA <=> (R)-Methylmalonyl-CoA. (R)-Methylmalonyl-CoA <=> (S)-Methylmalonyl-CoA (R02765, EC 5.1.99.1). Catalysed by methylmalonyl-CoA/ethylmalonyl-CoA epimerase: IMCC21906_02734.
Step 3: (R)-Methylmalonyl-CoA <=> Succinyl-CoA (R00833, EC 5.4.99.2). Catalysed by methylmalonyl-CoA mutase: IMCC21906_01980.

Further reactions:
(S)-2-Methylbutanoyl-CoA => 2-Methylbut-2-enoyl-CoA. (S)-2-Methylbutanoyl-CoA + Acceptor <=> 2-Methylbut-2-enoyl-CoA + Reduced acceptor (R03172, EC 1.3.8.7). Catalysed by acyl-CoA dehydrogenase: IMCC21906_01452, IMCC21906_00989, IMCC21906_00675, IMCC21906_02697.
2-Methylbut-2-enoyl-CoA => (2S,3S)-3-Hydroxy-2-methylbutanoyl-CoA. (2S,3S)-3-Hydroxy-2-methylbutanoyl-CoA <=> 2-Methylbut-2-enoyl-CoA + H2O (R04204, EC 4.2.1.17). Catalysed by 3-hydroxyacyl-CoA dehydrogenase / enoyl-CoA hydratase / 3-hydroxybutyryl-CoA epimerase: IMCC21906_01386; 3-hydroxyacyl-CoA dehydrogenase / enoyl-CoA hydratase / 3-hydroxybutyryl-CoA epimerase / enoyl-CoA isomerase: IMCC21906_02146.
(2S,3S)-3-Hydroxy-2-methylbutanoyl-CoA <=> 2-Methylacetoacetyl-CoA. (2S,3S)-3-Hydroxy-2-methylbutanoyl-CoA + NAD+ <=> 2-Methylacetoacetyl-CoA + NADH + H+ (R04203, EC 1.1.1.35). Catalysed by 3-hydroxyacyl-CoA dehydrogenase / enoyl-CoA hydratase / 3-hydroxybutyryl-CoA epimerase: IMCC21906_01386; 3-hydroxyacyl-CoA dehydrogenase / enoyl-CoA hydratase / 3-hydroxybutyryl-CoA epimerase / enoyl-CoA isomerase: IMCC21906_02146.
2-Methylacetoacetyl-CoA => Propanoyl-CoA + Acetyl-CoA. Propanoyl-CoA + Acetyl-CoA <=> CoA + 2-Methylacetoacetyl-CoA (R00927, EC 2.3.1.16). Catalysed by acetyl-CoA acyltransferase: IMCC21906_02145, IMCC21906_01420.
Acetyl-CoA <=> Acetoacetyl-CoA. 2 Acetyl-CoA <=> CoA + Acetoacetyl-CoA (R00238, EC 2.3.1.16, 2.3.1.9). Catalysed by acetyl-CoA C-acetyltransferase: IMCC21906_01560, IMCC21906_01379, IMCC21906_02723, IMCC21906_02729, IMCC21906_01015; acetyl-CoA acyltransferase: IMCC21906_02145, IMCC21906_01420.
2-Methylpropanoyl-CoA => 2-Methylprop-2-enoyl-CoA. 2-Methylpropanoyl-CoA + Acceptor <=> 2-Methylprop-2-enoyl-CoA + Reduced acceptor (R02661, EC 1.3.8.7). Catalysed by acyl-CoA dehydrogenase: IMCC21906_01452, IMCC21906_00989, IMCC21906_00675, IMCC21906_02697.
2-Methylprop-2-enoyl-CoA => (S)-3-Hydroxyisobutyryl-CoA. 2-Methylprop-2-enoyl-CoA + H2O <=> (S)-3-Hydroxyisobutyryl-CoA (R04224, EC 4.2.1.17). Catalysed by 3-hydroxyacyl-CoA dehydrogenase / enoyl-CoA hydratase / 3-hydroxybutyryl-CoA epimerase: IMCC21906_01386; 3-hydroxyacyl-CoA dehydrogenase / enoyl-CoA hydratase / 3-hydroxybutyryl-CoA epimerase / enoyl-CoA isomerase: IMCC21906_02146.
(S)-3-Hydroxyisobutyrate <=> (S)-Methylmalonate semialdehyde. (S)-3-Hydroxyisobutyrate + NAD+ <=> (S)-Methylmalonate semialdehyde + NADH + H+ (R05066, EC 1.1.1.31). Catalysed by 3-hydroxyisobutyrate dehydrogenase: IMCC21906_02804.
(S)-Methylmalonate semialdehyde => Methylmalonate. (S)-Methylmalonate semialdehyde + NAD+ + H2O <=> Methylmalonate + NADH + H+ (R03869, EC 1.2.1.3). Catalysed by aldehyde dehydrogenase (NAD+): IMCC21906_02563.
3-Methylcrotonyl-CoA <=> 3-Hydroxyisovaleryl-CoA. 3-Hydroxyisovaleryl-CoA <=> 3-Methylcrotonyl-CoA + H2O (R04137, EC 4.2.1.17). Catalysed by 3-hydroxyacyl-CoA dehydrogenase / enoyl-CoA hydratase / 3-hydroxybutyryl-CoA epimerase: IMCC21906_01386; 3-hydroxyacyl-CoA dehydrogenase / enoyl-CoA hydratase / 3-hydroxybutyryl-CoA epimerase / enoyl-CoA isomerase: IMCC21906_02146.
L-Valine <=> 3-Methyl-2-oxobutanoic acid. L-Valine + 2-Oxoglutarate <=> 3-Methyl-2-oxobutanoic acid + L-Glutamate (R01214, EC 2.6.1.42). Catalysed by branched-chain amino acid aminotransferase: IMCC21906_00277.
L-Isoleucine <=> (S)-3-Methyl-2-oxopentanoic acid. L-Isoleucine + 2-Oxoglutarate <=> (S)-3-Methyl-2-oxopentanoic acid + L-Glutamate (R02199, EC 2.6.1.42). Catalysed by branched-chain amino acid aminotransferase: IMCC21906_00277.
